Lipids in Thermoflexus hugenholtzii JAD2
Subsystem of EMBL GEMs Thermoflexus hugenholtzii JAD2, a genome-scale metabolic model of Thermoflexus hugenholtzii JAD2. It holds 6 reactions and 4 genes.
The model file names no subsystems; reactions are grouped by the subsystem or pathway that their identifiers have in BiGG, VMH, KEGG or MetaCyc, so a group may be only a fragment of its pathway.

1. Acetyl CoA C acyltransferase  decanoyl CoA (ACACT5r_1), EC 2.3.1.16
   Acetyl-CoA + Decanoyl CoA ⇌ 3-Oxododecanoyl-CoA + Coenzyme A  (cytosol)
   Genes: CFB18_RS06245

2. Acetyl CoA C acyltransferase  dodecanoyl CoA (ACACT6r_1)
   Acetyl-CoA + Dodecanoyl CoA n C120CoA ⇌ 3-Oxotetradecanoyl-CoA + Coenzyme A  (cytosol)
   Genes: CFB18_RS06245

3. Acyl CoA dehydrogenase  2 methylbutnoyl CoA (ACOAD20), EC 1.3.99.2
   O2 + 2 2-Methylbutanoyl-CoA → 2 H2O + 2 Trans-2-Methylbut-2-enoyl-CoA  (cytosol)
   Genes: CFB18_RS04750

4. Acyl CoA dehydrogenase  decanoyl CoA (ACOAD4_1), EC 1.1.1, 1.3.99.3
   Nicotinamide adenine dinucleotide + Decanoyl CoA ⇌ Trans-Dec-2-enoyl-CoA + H+ + Nicotinamide adenine dinucleotide - reduced  (cytosol)
   Genes: WP_088571530.1

5. Acyl CoA dehydrogenase  dodecanoyl CoA (ACOAD5_1)
   Nicotinamide adenine dinucleotide + Dodecanoyl CoA n C120CoA ⇌ H+ + Nicotinamide adenine dinucleotide - reduced + Trans Dodec 2 enoyl CoA  (cytosol)
   Genes: WP_088571530.1

6. 3 hydroxyacyl CoA dehydrogenase (HACOADr)
   Nicotinamide adenine dinucleotide + 3-Hydroxy-2-methylpropanoate → H+ + Nicotinamide adenine dinucleotide - reduced + S Methylmalonate semialdehyde  (cytosol)
   Genes: CFB18_RS06240

Genes: CFB18_RS06245, CFB18_RS04750, WP_088571530.1, CFB18_RS06240